Pathway: Phenylalanine, tyrosine and tryptophan biosynthesis - Enterobacterales bacterium endosymbiont of Anomoneura mori
KEGG pathway ebo00400
Organism: Enterobacterales bacterium endosymbiont of Anomoneura mori (Prokaryotes > Bacteria > Enterobacteria > unclassified Enterobacterales)
Derived from the reference map by orthology, which does not show that the pathway is active here.
Only part of this genome's gene assignments is listed here.
Class: Metabolism > Amino acid metabolism

Reactions
* Indoleglycerol phosphate <=> L-Tryptophan. L-Serine + Indoleglycerol phosphate <=> L-Tryptophan + D-Glyceraldehyde 3-phosphate + H2O (R02722, EC 4.2.1.20). Catalysed by tryptophan synthase alpha chain: trpA (SSAmo_0380).
* Indoleglycerol phosphate <=> Indole. Indoleglycerol phosphate <=> Indole + D-Glyceraldehyde 3-phosphate (R02340, EC 4.2.1.20). Catalysed by tryptophan synthase alpha chain: trpA.
* Indole => L-Tryptophan. L-Serine + Indole <=> L-Tryptophan + H2O (R00674, EC 4.2.1.20). Catalysed by tryptophan synthase alpha chain: trpA.
